Organism: Schrenkiella parvula
Source: MapMan bin assignment (PLAZA 5.0)

Genes assigned to this bin (2):
- Sp6g04030
- SpUn0051_0010

MapMan bin: Lipid metabolism > sphingolipid biosynthesis > delta-4 sphingolipid desaturase (DSD)
Identifier: 5.4.5
Parent bin: Lipid metabolism > sphingolipid biosynthesis
